# Donson
Organism: Mus musculus (translated from human by orthology)
Identifier: Q9QXP4
Protein name: Protein downstream neighbor of Son

Regulation collected from pathway and interaction resources:
E2f4 (Transcription factor E2F4) induces transcription of Donson [ORegAnno, DoRothEA confidence D; PMID 22951020]
Yy1 (Transcriptional repressor protein YY1) induces transcription of Donson [ExTRI, NTNU.Curated; PMID 19969319]